Betaine biosynthesis via choline pathway in Thalassococcus profundi

Class: Amine and polyamine biosynthesis. Proteins placed by automatic annotation (unreviewed entries).

Sub-pathway: betaine aldehyde from choline (cytochrome c reductase route)
Step 1 of 1: choline dehydrogenase (EC 1.1.99.1). Genes: betA (DU478_19640, A0A369TGW4)
  choline + A = betaine aldehyde + AH2 [RHEA:17433]

Sub-pathway: betaine from betaine aldehyde
Step 1 of 1: betaine-aldehyde dehydrogenase (EC 1.2.1.8). Genes: betB (DU478_19645, A0A369TGK3)
  betaine aldehyde + NAD(+) + H2O = glycine betaine + NADH + 2 H(+) [RHEA:15305]

Not placed at a step:
Other members. Genes: betI (DU478_19665, A0A369TGW2)
